EMBL GEMs Herbiconiux ginsengi CGMCC 4 3491: Sulfur metabolism
Organism: Herbiconiux ginsengi CGMCC 4 3491
5 reactions and 4 genes.
The model file names no subsystems; reactions are grouped by the subsystem or pathway that their identifiers have in BiGG, VMH, KEGG or MetaCyc, so a group may be only a fragment of its pathway.

reaction | equation | compartment | EC | gene rule | PMID
FMNH2 dependent monooxygenase | Reduced FMN + O2 + Taurine => Aminoacetaldehyde + FMN + H+ + H2O + Sulfite | cytosol | - | WP_092555496.1 | -
Aminoacetaldehyde oxidation | Aminoacetaldehyde + H2O + NAD+ => Glycine + 2 H+ + NADH | cytosol | - | WP_092548260.1 | -
Thiosulfate Reductase | 2 Reduced glutathione + Thiosulfate <=> Oxidized glutathione + Hydrogen sulfide + Sulfite | cytosol | 2.8.1.3 | - | -
MSHAMID | H2O + Bimane conjugated mycothiol (mtb) => 1D-myo-inositol 2-deoxy-D-glucopyranoside + Acetyl-cystine-bimane | cytosol | - | WP_092556025.1 | -
Mycothiol synthase | Acetyl-CoA + Cys-1D-myo-inositol 2-deoxy-D-glucopyranoside => CoA + Mycothiol (reduced) | cytosol | - | WP_092547701.1 | -

Genes: WP_092548260.1, WP_092555496.1, WP_092556025.1, WP_092547701.1